Isopentenyl diphosphate biosynthesis via DXP pathway in Lysinibacter cavernae

Class: Isoprenoid biosynthesis. Proteins placed by automatic annotation (unreviewed entries).

Sub-pathway: isopentenyl diphosphate from 1-deoxy-D-xylulose 5-phosphate
Step 1 of 6: 1-deoxy-D-xylulose-5-phosphate reductoisomerase (EC 1.1.1.267). Genes: dxr (FHX76_001490, A0A7X5R172)
  2-C-methyl-D-erythritol 4-phosphate + NADP(+) = 1-deoxy-D-xylulose 5-phosphate + NADPH + H(+) [RHEA:13717]
Step 3 of 6: 4-(cytidine 5'-diphospho)-2-C-methyl-D-erythritol kinase (EC 2.7.1.148). Genes: ispE (FHX76_003210, A0A7X5R411)
  4-CDP-2-C-methyl-D-erythritol + ATP = 4-CDP-2-C-methyl-D-erythritol 2-phosphate + ADP + H(+) [RHEA:18437]
Step 4 of 6: 2-C-methyl-D-erythritol 2,4-cyclodiphosphate synthase (EC 4.6.1.12); 2-C-methyl-D-erythritol 4-phosphate cytidylyltransferase (EC 2.7.7.60). Genes: ispDF (FHX76_002952, A0A7X5R460)
  4-CDP-2-C-methyl-D-erythritol 2-phosphate = 2-C-methyl-D-erythritol 2,4-cyclic diphosphate + CMP [RHEA:23864]
  2-C-methyl-D-erythritol 4-phosphate + CTP + H(+) = 4-CDP-2-C-methyl-D-erythritol + diphosphate [RHEA:13429]
Step 5 of 6: (E)-4-hydroxy-3-methylbut-2-enyl-diphosphate synthase (flavodoxin) (EC 1.17.7.3). Genes: ispG (FHX76_001487, A0A7X5TTK8)
  (2E)-4-hydroxy-3-methylbut-2-enyl diphosphate + oxidized [flavodoxin] + H2O + 2 H(+) = 2-C-methyl-D-erythritol 2,4-cyclic diphosphate + reduced [flavodoxin] [RHEA:43604]
Step 6 of 6: 4-hydroxy-3-methylbut-2-enyl diphosphate reductase (EC 1.17.7.4). Genes: ispH (FHX76_000129, A0A7X5QYE0)
  dimethylallyl diphosphate + 2 oxidized [2Fe-2S]-[ferredoxin] + H2O = (2E)-4-hydroxy-3-methylbut-2-enyl diphosphate + 2 reduced [2Fe-2S]-[ferredoxin] + 2 H(+) [RHEA:24825]
  isopentenyl diphosphate + 2 oxidized [2Fe-2S]-[ferredoxin] + H2O = (2E)-4-hydroxy-3-methylbut-2-enyl diphosphate + 2 reduced [2Fe-2S]-[ferredoxin] + 2 H(+) [RHEA:24488]
